MapMan bin: Protein translocation > chloroplast > inner envelope TIC translocation system > AAA-ATPase motor complex
Species: Oryza sativa ssp. japonica
Database: MapMan bin assignment (PLAZA 5.0)
Identifier: 23.1.3.4
Parent bin: Protein translocation > chloroplast > inner envelope TIC translocation system
Child terms with annotated genes: Protein translocation > chloroplast > inner envelope TIC translocation system > AAA-ATPase motor complex > malate dehydrogenase component (3)

Protein translocation > chloroplast > inner envelope TIC translocation system > AAA-ATPase motor complex > malate dehydrogenase component (3):
- LOC4345657 (malate dehydrogenase, chloroplastic)
- LOC4343993 (malate dehydrogenase, chloroplastic)
- LOC4327423 (malate dehydrogenase, chloroplastic)
